One subsystem of Gut microbiome atlas model msp_0342, a genome-scale metabolic model of Flavonifractor sp. 2789STDY5834931 / Clostridiales bacterium CCNA10 (metagenomic species pangenome msp_0342): 9 reactions.
The model file names no subsystems; reactions are grouped by the subsystem or pathway that their identifiers have in BiGG, VMH, KEGG or MetaCyc, so a group may be only a fragment of its pathway.

1. 4-Hydroxy-2-oxoglutarate glyoxylate-lyase, EC 4.1.3.16, 4.1.1.3, 4.1.2.14
   4-Hydroxy-2-oxoglutarate => Pyruvate + Glyoxalate  (cytosol)

2. Glycolate:NADP+ oxidoreductase, EC 1.1.1.79, 1.1.1.26
   NADPH + Glyoxalate + H+ => NADP + Glycolate  (cytosol)

3. (S)-2-Hydroxy-acid:oxygen 2-oxidoreductase, EC 1.1.3.15
   O2 + Glycolate => H2O2 + Glyoxalate  (cytosol)

4. Glycolate:NAD+ oxidoreductase, EC 1.1.1.26, 1.1.1.29
   NADH + Glyoxalate + H+ => NAD + Glycolate  (cytosol)

5. Formate:NAD+ oxidoreductase, EC 1.2.1.2
   NAD + Formate => NADH + CO2  (cytosol)

6. 2-Phosphoglycolate phosphohydrolase, EC 3.1.3.18
   H2O + 2-Phosphoglycolate => Phosphate + H+ + Glycolate  (cytosol)

7. (R)-Glycerate:NAD+ oxidoreductase, EC 1.1.1.60
   NADH + H+ + Tartronate semialdehyde => NAD + Glycerate  (cytosol)

8. (R)-Glycerate:NADP+ oxidoreductase, EC 1.1.1.60
   NADPH + H+ + Tartronate semialdehyde => NADP + Glycerate  (cytosol)

9. Glycol:NAD+ oxidoreductase, EC 1.1.1.77
   NAD + 1,2-Ethanediol <=> NADH + H+ + Glycolaldehyde  (cytosol)

Subsystem: Glyoxylate and dicarboxylate metabolism